Caps2
Organism: Rattus norvegicus (translated from human by orthology)
Evidence: text mining, prediction, high-throughput screens or automatic expansion of pathway diagrams; not curated as such by hand
Identifier: A0A8I6GEU7

Text-mined or predicted regulation:
1. E2f4 regulates transcription of Caps2 [HTRIdb, PAZAR, DoRothEA confidence D; PMID 17531812]
2. Isl1 (Insulin gene enhancer protein ISL-1) induces transcription of Caps2 [ExTRI; PMID 22595886]
3. Neurog3 induces transcription of Caps2 [ExTRI; PMID 22595886]
4. Transcription factors without a cited paper, each regulates transcription of Caps2: A0A8I5ZMQ8, Ets1, Foxa1, Gata3, Hnf4a, Prdm14, Runx1, Tfap2c, Zfp263 [PAZAR, DoRothEA confidence D]; Jund, Sp1 [ENCODE-proximal]